Organism: Aspergillus rambellii. Proteins placed by automatic annotation (unreviewed entries).

Member: molybdopterin synthase (EC 2.8.1.12). Genes: cnxH (ARAM_002611, A0A0F8WUL1)
  2 [molybdopterin-synthase sulfur-carrier protein]-C-terminal-Gly-aminoethanethioate + cyclic pyranopterin phosphate + H2O = molybdopterin + 2 [molybdopterin-synthase sulfur-carrier protein]-C-terminal Gly-Gly + 2 H(+) [RHEA:26333]
Member: molybdopterin molybdotransferase (EC 2.10.1.1); molybdopterin adenylyltransferase (EC 2.7.7.75). Genes: ARAM_003827 (A0A0F8UMI9)
  adenylyl-molybdopterin + molybdate = Mo-molybdopterin + AMP + H(+) [RHEA:35047]
  molybdopterin + ATP + H(+) = adenylyl-molybdopterin + diphosphate [RHEA:31331]
Member: molybdopterin-synthase adenylyltransferase (EC 2.7.7.80); molybdopterin synthase sulfurtransferase (EC 2.8.1.11). Genes: uba4 (ARAM_001004, A0A0F8XAD9)
  [molybdopterin-synthase sulfur-carrier protein]-C-terminal Gly-Gly + ATP + H(+) = [molybdopterin-synthase sulfur-carrier protein]-C-terminal Gly-Gly-AMP + diphosphate [RHEA:43616]
  [molybdopterin-synthase sulfur-carrier protein]-C-terminal Gly-Gly-AMP + S-sulfanyl-L-cysteinyl-[cysteine desulfurase] + AH2 = [molybdopterin-synthase sulfur-carrier protein]-C-terminal-Gly-aminoethanethioate + L-cysteinyl-[cysteine desulfurase] + A + AMP + 2 H(+) [RHEA:48612]
Member: cyclic pyranopterin monophosphate synthase (EC 4.6.1.17); GTP 3',8-cyclase (EC 4.1.99.22). Genes: ARAM_004091 (A0A0F8VE36)
  (8S)-3',8-cyclo-7,8-dihydroguanosine 5'-triphosphate = cyclic pyranopterin phosphate + diphosphate [RHEA:49580]
  GTP + AH2 + S-adenosyl-L-methionine = (8S)-3',8-cyclo-7,8-dihydroguanosine 5'-triphosphate + 5'-deoxyadenosine + L-methionine + A + H(+) [RHEA:49576]

Pathway: molybdopterin biosynthesis (cofactor biosynthesis) in Aspergillus rambellii.
